Organism: Paraburkholderia phymatum STM815. Proteins placed by automatic annotation (unreviewed entries).

Sub-pathway: GDP-L-fucose from GDP-alpha-D-mannose
Step 2 of 2: GDP-L-fucose synthase (EC 1.1.1.271). Genes: fcl (Bphy_2470, B2JGB5)
  GDP-beta-L-fucose + NADP(+) = GDP-4-dehydro-alpha-D-rhamnose + NADPH + H(+) [RHEA:18885]

Pathway: GDP-L-fucose biosynthesis via de novo pathway (nucleotide-sugar biosynthesis) in Paraburkholderia phymatum STM815.
